A KEGG organism pathway
Organism: Panthera pardus (leopard) (Eukaryotes > Animals > Mammals > Carnivora)
Derived from the reference map by orthology, which does not show that the pathway is active here.

Genes
  CDK7 (109275045): cyclin-dependent kinase 7 isoform X1 [K02202; EC 2.7.11.22, 2.7.11.23]
  TBP (109245458): transcription initiation factor TFIID TATA-box-binding protein [K03120]
  TBPL1 (109249905): transcription initiation factor TFIID TATA-box-binding protein [K03120]
  TBPL2 (109268204): transcription initiation factor TFIID TATA-box-binding protein [K03120]
  GTF2I (109250623): transcription initiation factor TFII-I [K03121]
  GTF2A1L (109247756): transcription initiation factor TFIIA large subunit [K03122]
  GTF2A1 (109274405): transcription initiation factor TFIIA large subunit [K03122]
  109252121: transcription initiation factor TFIIA small subunit [K03123]
  GTF2A2 (109262906): transcription initiation factor TFIIA small subunit [K03123]
  GTF2B (109246229): transcription initiation factor TFIIB [K03124]
  TAF1 (109254619): transcription initiation factor TFIID subunit 1 isoform X1 [K03125; EC 2.3.1.48, 2.7.11.1]
  TAF12 (109256811): transcription initiation factor TFIID subunit 12 [K03126]
  TAF13 (109271982): transcription initiation factor TFIID subunit 13 [K03127]
  TAF2 (109273220): transcription initiation factor TFIID subunit 2 [K03128]
  TAF4 (109253360): transcription initiation factor TFIID subunit 4 [K03129]
  TAF4B (109276468): transcription initiation factor TFIID subunit 4 [K03129]
  TAF5L (109248955): transcription initiation factor TFIID subunit 5 [K03130]
  TAF5 (109272842): transcription initiation factor TFIID subunit 5 [K03130]
  TAF6L (109246605): transcription initiation factor TFIID subunit 6 [K03131]
  TAF6 (109251265): transcription initiation factor TFIID subunit 6 [K03131]
  TAF7 (109252204): transcription initiation factor TFIID subunit 7 [K03132]
  TAF7L (109258860): transcription initiation factor TFIID subunit 7 [K03132]
  TAF9B (109261246): transcription initiation factor TFIID subunit 9B [K03133]
  TAF10 (109271077): transcription initiation factor TFIID subunit 10 [K03134]
  TAF11 (109271487): transcription initiation factor TFIID subunit 11 [K03135]
  GTF2E1 (109266451): transcription initiation factor TFIIE subunit alpha [K03136]
  GTF2E2 (109277265): transcription initiation factor TFIIE subunit beta [K03137]
  GTF2F1 (109255985): transcription initiation factor TFIIF subunit alpha [K03138]
  GTF2F2 (109265913): transcription initiation factor TFIIF subunit beta [K03139; EC 5.6.2.-]
  GTF2H1 (109271217): transcription initiation factor TFIIH subunit 1 [K03141]
  109275038: transcription initiation factor TFIIH subunit 2 [K03142]
  GTF2H3 (109277744): transcription initiation factor TFIIH subunit 3 [K03143]
  GTF2H4 (109249522): transcription initiation factor TFIIH subunit 4 [K03144]
  CCNH (109274892): cyclin-H isoform X1 [K06634]
  MNAT1 (109268373): CDK-activating kinase assembly factor MAT1 [K10842]
  ERCC3 (109278796): DNA excision repair protein ERCC-3 [K10843; EC 5.6.2.4]
  ERCC2 (109253239): DNA excision repair protein ERCC-2 [K10844; EC 5.6.2.3]
  GTF2H5 (109245366): TFIIH basal transcription factor complex TTD-A subunit [K10845]
  TAF9 (109275046): transcription initiation factor TFIID subunit 9 [K14535]
  TAF8 (109271612): transcription initiation factor TFIID subunit 8 [K14649]
  TAF3 (109273748): transcription initiation factor TFIID subunit 3 [K14650]
  TAF15 (109251957): TATA-binding protein-associated factor 2N isoform X1 [K14651]

Name of this pathway: Basal transcription factors - Panthera pardus (leopard)
KEGG pathway ppad03022
Class: Genetic Information Processing > Transcription
